Dermacoccus abyssi HZAU 226
===========================

Carbohydrate-active enzymes of this genome, by CAZy family (locus or protein name [GenBank protein]).
Taxonomy ID: 322596
Lineage: cellular organisms; Bacteria; Bacillati; Actinomycetota; Actinomycetes; Micrococcales; Dermacoccaceae; Dermacoccus
Glycoside Hydrolases (GH) in 21 proteins; GlycosylTransferases (GT) in 41 proteins; Carbohydrate Esterases (CE) in 4 proteins; Carbohydrate-Binding Modules (CBM) in 6 proteins

GH3 (1): FV141_10200 [QEH93863.1]
GH13 (5): FV141_04365 [QEH92844.1]; FV141_04680 [QEH92897.1]; FV141_11165 (TreY) [QEH94715.1]; FV141_13065 [QEH94342.1]; FV141_04360 (TreS) [QEH92843.1]
GH15 (1): FV141_07055 [QEH93307.1]
GH23 (3): FV141_12730 [QEH94290.1]; FV141_14315 [QEH94793.1]; FV141_11190 [QEH94033.1]
GH25 (1): FV141_13315 (fragment) [QEH94383.1]
GH77 (1): FV141_04695 (MalQ) [QEH92900.1]
GHnc (4): FV141_10530 [QEH93917.1]; FV141_05045 [QEH92960.1]; FV141_10915 [QEH93985.1]; FV141_12740 [QEH94292.1]
GT1 (1): FV141_01755 (fragment) [QEH92406.1]
GT2 (11): FV141_09835 [QEH93796.1]; FV141_03150 [QEH94576.1]; FV141_09880 (fragment) [QEH93804.1]; FV141_07255 [QEH93340.1]; FV141_09365 [QEH93712.1]; FV141_12610 [QEH94267.1]; FV141_09455 [QEH94686.1]; FV141_01685 [QEH92393.1]; FV141_02260 (fragment) [QEH92492.1]; FV141_08420 [QEH93541.1]; FV141_09815 [QEH93793.1]
GT4 (13): FV141_10650 [QEH93938.1]; FV141_09960 (fragment) [QEH93818.1]; FV141_09795 [QEH93789.1]; FV141_09755 [QEH93781.1]; FV141_07240 [QEH93338.1]; FV141_11040 (MshA) [QEH94711.1]; FV141_12950 [QEH94324.1]; FV141_01695 [QEH92395.1]; FV141_06830 (GlgA) [QEH93267.1]; FV141_09830 [QEH94693.1]; FV141_10100 [QEH93845.1]; FV141_07250 (fragment) [QEH94652.1]; FV141_06120 [QEH93146.1]
GT4+GT2 (1): FV141_10675 [QEH93943.1]
GT20 (1): FV141_10930 [QEH93988.1]
GT28 (1): FV141_05240 (MurG) [QEH92996.1]
GT35 (1): FV141_10470 [QEH93907.1]
GT39 (1): FV141_10565 [QEH93923.1]
GT51 (2): FV141_13755 [QEH94462.1]; FV141_12230 [QEH94206.1]
GT119 (3): FV141_05235 (FtsW) [QEH92995.1]; FV141_08500 (RodA) [QEH93556.1]; FV141_14065 [QEH94514.1]
GT121 (1): FV141_10665 [QEH93941.1]
GTnc (4): FV141_02265 [QEH92493.1]; FV141_01690 [QEH92394.1]; FV141_09430 [QEH93725.1]; FV141_09340 [QEH93707.1]
CE4 (1): FV141_11515 [QEH94084.1]
CE14 (2): FV141_03655 [QEH92728.1]; FV141_10280 (McA) [QEH94699.1]
CEnc (1): FV141_00020 [QEH92110.1]
CBM48+GH13 (4): FV141_11160 (TreZ) [QEH94714.1]; FV141_05995 (GlgX) [QEH93128.1]; FV141_04355 (GlgB) [QEH92842.1]; FV141_04380 (GlgX) [QEH92846.1]
CBM50 (1): FV141_09200 [QEH93681.1]
CBM50+CBM50+GH23 (1): FV141_05525 [QEH93049.1]